Pathway: Fatty acid degradation - Asparagus officinalis (garden asparagus)
KEGG pathway aof00071
Organism: Asparagus officinalis (garden asparagus) (Eukaryotes > Plants > Monocots > Asparagus family)
Genes are placed on KEGG's reference pathway by orthology. The organism may not use every step.
Only part of this genome's gene assignments is listed here.
Class: Metabolism > Lipid metabolism

[beta-Oxidation (module M00087, complete in this genome)]
1) Palmitoyl-CoA => trans-Hexadec-2-enoyl-CoA. Palmitoyl-CoA + FAD <=> trans-Hexadec-2-enoyl-CoA + FADH2 (R01279, EC 1.3.3.6, 1.3.8.7). Catalysed by acyl-CoA oxidase: 109822962, 109825012, 109829250, 109837847, 109841534, 109843283, 109843284, 109848426; acyl-CoA dehydrogenase: 109842748.
2) trans-Hexadec-2-enoyl-CoA <=> (S)-3-Hydroxyhexadecanoyl-CoA. (S)-3-Hydroxyhexadecanoyl-CoA <=> trans-Hexadec-2-enoyl-CoA + H2O (R04738, EC 4.2.1.17). Catalysed by enoyl-CoA hydratase: 109850576; enoyl-CoA hydratase/3-hydroxyacyl-CoA dehydrogenase: 109824930, 109831419, 109831837, 109848615.
3) (S)-3-Hydroxyhexadecanoyl-CoA <=> 3-Oxopalmitoyl-CoA. (S)-3-Hydroxyhexadecanoyl-CoA + NAD+ <=> 3-Oxopalmitoyl-CoA + NADH + H+ (R04737, EC 1.1.1.211, 1.1.1.35). Catalysed by enoyl-CoA hydratase/3-hydroxyacyl-CoA dehydrogenase: 109824930, 109831419, 109831837, 109848615.
4) 3-Oxopalmitoyl-CoA <=> Tetradecanoyl-CoA + Acetyl-CoA. Tetradecanoyl-CoA + Acetyl-CoA <=> CoA + 3-Oxopalmitoyl-CoA (R03991, EC 2.3.1.16). Catalysed by acetyl-CoA acyltransferase 1: 109830758, 109836489, 109848728.
5) Tetradecanoyl-CoA => trans-Tetradec-2-enoyl-CoA. Tetradecanoyl-CoA + FAD <=> trans-Tetradec-2-enoyl-CoA + FADH2 (R03990, EC 1.3.3.6, 1.3.8.7). Catalysed by acyl-CoA oxidase: 109822962, 109825012, 109829250, 109837847, 109841534, 109843283, 109843284, 109848426; acyl-CoA dehydrogenase: 109842748.
6) trans-Tetradec-2-enoyl-CoA <=> (S)-3-Hydroxytetradecanoyl-CoA. (S)-3-Hydroxytetradecanoyl-CoA <=> trans-Tetradec-2-enoyl-CoA + H2O (R04740, EC 4.2.1.17). Catalysed by enoyl-CoA hydratase: 109850576; enoyl-CoA hydratase/3-hydroxyacyl-CoA dehydrogenase: 109824930, 109831419, 109831837, 109848615.
7) (S)-3-Hydroxytetradecanoyl-CoA <=> 3-Oxotetradecanoyl-CoA. (S)-3-Hydroxytetradecanoyl-CoA + NAD+ <=> 3-Oxotetradecanoyl-CoA + NADH (R04739, EC 1.1.1.211, 1.1.1.35). Catalysed by enoyl-CoA hydratase/3-hydroxyacyl-CoA dehydrogenase: 109824930, 109831419, 109831837, 109848615.
8) 3-Oxotetradecanoyl-CoA <=> Lauroyl-CoA + Acetyl-CoA. Lauroyl-CoA + Acetyl-CoA <=> CoA + 3-Oxotetradecanoyl-CoA (R03858, EC 2.3.1.16). Catalysed by acetyl-CoA acyltransferase 1: 109830758, 109836489, 109848728.
9) Lauroyl-CoA => 2-trans-Dodecenoyl-CoA. Lauroyl-CoA + FAD <=> 2-trans-Dodecenoyl-CoA + FADH2 (R03857, EC 1.3.3.6, 1.3.8.7). Catalysed by acyl-CoA oxidase: 109822962, 109825012, 109829250, 109837847, 109841534, 109843283, 109843284, 109848426; acyl-CoA dehydrogenase: 109842748.
10) 2-trans-Dodecenoyl-CoA <=> (S)-3-Hydroxydodecanoyl-CoA. (S)-3-Hydroxydodecanoyl-CoA <=> 2-trans-Dodecenoyl-CoA + H2O (R04170, EC 4.2.1.17). Catalysed by enoyl-CoA hydratase: 109850576; enoyl-CoA hydratase/3-hydroxyacyl-CoA dehydrogenase: 109824930, 109831419, 109831837, 109848615.
11) (S)-3-Hydroxydodecanoyl-CoA <=> 3-Oxododecanoyl-CoA. (S)-3-Hydroxydodecanoyl-CoA + NAD+ <=> 3-Oxododecanoyl-CoA + NADH + H+ (R04741, EC 1.1.1.211, 1.1.1.35). Catalysed by enoyl-CoA hydratase/3-hydroxyacyl-CoA dehydrogenase: 109824930, 109831419, 109831837, 109848615.
12) 3-Oxododecanoyl-CoA <=> Decanoyl-CoA + Acetyl-CoA. Decanoyl-CoA + Acetyl-CoA <=> CoA + 3-Oxododecanoyl-CoA (R04742, EC 2.3.1.16). Catalysed by acetyl-CoA acyltransferase 1: 109830758, 109836489, 109848728.
13) Decanoyl-CoA => trans-Dec-2-enoyl-CoA. Decanoyl-CoA + FAD <=> trans-Dec-2-enoyl-CoA + FADH2 (R04754, EC 1.3.3.6, 1.3.8.7). Catalysed by acyl-CoA oxidase: 109822962, 109825012, 109829250, 109837847, 109841534, 109843283, 109843284, 109848426; acyl-CoA dehydrogenase: 109842748.
14) trans-Dec-2-enoyl-CoA <=> (S)-Hydroxydecanoyl-CoA. (S)-Hydroxydecanoyl-CoA <=> trans-Dec-2-enoyl-CoA + H2O (R04744, EC 4.2.1.17). Catalysed by enoyl-CoA hydratase: 109850576; enoyl-CoA hydratase/3-hydroxyacyl-CoA dehydrogenase: 109824930, 109831419, 109831837, 109848615.
15) (S)-Hydroxydecanoyl-CoA <=> 3-Oxodecanoyl-CoA. (S)-Hydroxydecanoyl-CoA + NAD+ <=> 3-Oxodecanoyl-CoA + NADH + H+ (R04743, EC 1.1.1.211, 1.1.1.35). Catalysed by enoyl-CoA hydratase/3-hydroxyacyl-CoA dehydrogenase: 109824930, 109831419, 109831837, 109848615.
16) 3-Oxodecanoyl-CoA <=> Octanoyl-CoA + Acetyl-CoA. Octanoyl-CoA + Acetyl-CoA <=> CoA + 3-Oxodecanoyl-CoA (R03778, EC 2.3.1.16). Catalysed by acetyl-CoA acyltransferase 1: 109830758, 109836489, 109848728.
17) Octanoyl-CoA => trans-Oct-2-enoyl-CoA. Octanoyl-CoA + FAD <=> trans-Oct-2-enoyl-CoA + FADH2 (R03777, EC 1.3.3.6, 1.3.8.7). Catalysed by acyl-CoA oxidase: 109822962, 109825012, 109829250, 109837847, 109841534, 109843283, 109843284, 109848426; acyl-CoA dehydrogenase: 109842748.
18) trans-Oct-2-enoyl-CoA <=> (S)-3-Hydroxyoctanoyl-CoA. (S)-3-Hydroxyoctanoyl-CoA <=> trans-Oct-2-enoyl-CoA + H2O (R04746, EC 4.2.1.17). Catalysed by enoyl-CoA hydratase: 109850576; enoyl-CoA hydratase/3-hydroxyacyl-CoA dehydrogenase: 109824930, 109831419, 109831837, 109848615.
19) (S)-3-Hydroxyoctanoyl-CoA <=> 3-Oxooctanoyl-CoA. (S)-3-Hydroxyoctanoyl-CoA + NAD+ <=> 3-Oxooctanoyl-CoA + NADH + H+ (R04745, EC 1.1.1.211, 1.1.1.35). Catalysed by enoyl-CoA hydratase/3-hydroxyacyl-CoA dehydrogenase: 109824930, 109831419, 109831837, 109848615.
20) 3-Oxooctanoyl-CoA <=> Hexanoyl-CoA + Acetyl-CoA. Hexanoyl-CoA + Acetyl-CoA <=> CoA + 3-Oxooctanoyl-CoA (R04747, EC 2.3.1.16). Catalysed by acetyl-CoA acyltransferase 1: 109830758, 109836489, 109848728.
21) Hexanoyl-CoA => trans-Hex-2-enoyl-CoA. Hexanoyl-CoA + FAD <=> trans-Hex-2-enoyl-CoA + FADH2 (R04751, EC 1.3.3.6, 1.3.8.7). Catalysed by acyl-CoA oxidase: 109822962, 109825012, 109829250, 109837847, 109841534, 109843283, 109843284, 109848426; acyl-CoA dehydrogenase: 109842748.
22) trans-Hex-2-enoyl-CoA <=> (S)-Hydroxyhexanoyl-CoA. (S)-Hydroxyhexanoyl-CoA <=> trans-Hex-2-enoyl-CoA + H2O (R04749, EC 4.2.1.17). Catalysed by enoyl-CoA hydratase: 109850576; enoyl-CoA hydratase/3-hydroxyacyl-CoA dehydrogenase: 109824930, 109831419, 109831837, 109848615.
23) (S)-Hydroxyhexanoyl-CoA <=> 3-Oxohexanoyl-CoA. (S)-Hydroxyhexanoyl-CoA + NAD+ <=> 3-Oxohexanoyl-CoA + NADH + H+ (R04748, EC 1.1.1.211, 1.1.1.35). Catalysed by enoyl-CoA hydratase/3-hydroxyacyl-CoA dehydrogenase: 109824930, 109831419, 109831837, 109848615.
24) 3-Oxohexanoyl-CoA <=> Butanoyl-CoA + Acetyl-CoA. Acetyl-CoA + Butanoyl-CoA <=> CoA + 3-Oxohexanoyl-CoA (R01177, EC 2.3.1.16, 2.3.1.9). Catalysed by acetyl-CoA C-acetyltransferase: 109824143, 109844209; acetyl-CoA acyltransferase 1: 109830758, 109836489, 109848728.
25) Butanoyl-CoA => Crotonoyl-CoA. Butanoyl-CoA + FAD <=> FADH2 + Crotonoyl-CoA (R01175, EC 1.3.3.6, 1.3.8.7). Catalysed by acyl-CoA oxidase: 109822962, 109825012, 109829250, 109837847, 109841534, 109843283, 109843284, 109848426; acyl-CoA dehydrogenase: 109842748.
26) Crotonoyl-CoA <=> (S)-3-Hydroxybutanoyl-CoA. (S)-3-Hydroxybutanoyl-CoA <=> Crotonoyl-CoA + H2O (R03026, EC 4.2.1.17). Catalysed by enoyl-CoA hydratase: 109850576; enoyl-CoA hydratase/3-hydroxyacyl-CoA dehydrogenase: 109824930, 109831419, 109831837, 109848615.
27) (S)-3-Hydroxybutanoyl-CoA <=> Acetoacetyl-CoA. (S)-3-Hydroxybutanoyl-CoA + NAD+ <=> Acetoacetyl-CoA + NADH + H+ (R01975, EC 1.1.1.35). Catalysed by enoyl-CoA hydratase/3-hydroxyacyl-CoA dehydrogenase: 109824930, 109831419, 109831837, 109848615.
28) Acetoacetyl-CoA <=> Acetyl-CoA. 2 Acetyl-CoA <=> CoA + Acetoacetyl-CoA (R00238, EC 2.3.1.16, 2.3.1.9). Catalysed by acetyl-CoA C-acetyltransferase: 109824143, 109844209; acetyl-CoA acyltransferase 1: 109830758, 109836489, 109848728.

[Further reactions]
- Hexadecanoic acid <=> Palmitoyl-CoA. ATP + Hexadecanoic acid + CoA <=> AMP + Palmitoyl-CoA + Diphosphate (R01280, EC 6.2.1.3). Catalysed by long-chain-fatty-acid---CoA ligase: 109819633, 109823746, 109828250, 109828867, 109831595, 109838878, 109840749, 109843171, 109843489, 109849798.
- cis,cis-3,6-Dodecadienoyl-CoA <=> trans,cis-Lauro-2,6-dienoyl-CoA (R04756, EC 5.3.3.8). Catalysed by Delta3-Delta2-enoyl-CoA isomerase: 109826403.
- Primary alcohol <=> Aldehyde. Primary alcohol + NAD+ <=> Aldehyde + NADH + H+ (R00623, EC 1.1.1.1). Catalysed by alcohol dehydrogenase: 109838421, 109849168; S-(hydroxymethyl)glutathione dehydrogenase / alcohol dehydrogenase: 109833970, 109848448; alcohol dehydrogenase class-P: 109838421, 109849168, 109823954, 109830273.
- Aldehyde <=> Fatty acid. Aldehyde + NAD+ + H2O <=> Fatty acid + NADH + H+ (R00631, EC 1.2.1.3). Catalysed by aldehyde dehydrogenase (NAD+): 109823674, 109830308, 109830441, 109839548, 109839572, 109840303, 109840712; aldehyde dehydrogenase family 7 member A1: 109845011.
- Fatty acid => omega-Hydroxy fatty acid. Fatty acid + Oxygen + [Reduced NADPH---hemoprotein reductase] <=> omega-Hydroxy fatty acid + [Oxidized NADPH---hemoprotein reductase] + H2O (R01348, EC 1.14.14.80). Catalysed by long-chain fatty acid omega-monooxygenase: 109829536, 109849308; long-chain fatty acid omega-monooxygenase: 109833859.

[Modules complete in this genome]
- beta-Oxidation, acyl-CoA synthesis (M00086)
- beta-Oxidation (M00087)
